Fatty acid metabolism in Felis catus

Class: Lipid metabolism. Proteins placed by automatic annotation (unreviewed entries).

Member: unspecific monooxygenase (EC 1.14.14.1). Genes: CYP2E2 variant 2 (Q5KR51), CYP2E2 variant 1 (Q5KR52), CYP2E1 (Q5KR53)
  an organic molecule + reduced [NADPH--hemoprotein reductase] + O2 = an alcohol + oxidized [NADPH--hemoprotein reductase] + H2O + H(+) [RHEA:17149]
  (5Z,8Z,11Z,14Z,17Z)-eicosapentaenoate + reduced [NADPH--hemoprotein reductase] + O2 = 19-hydroxy-(5Z,8Z,11Z,14Z,17Z)-eicosapentaenoate + oxidized [NADPH--hemoprotein reductase] + H2O + H(+) [RHEA:39787]
  (5Z,8Z,11Z)-eicosatrienoate + reduced [NADPH--hemoprotein reductase] + O2 = 19-hydroxy-(5Z,8Z,11Z)-eicosatrienoate + oxidized [NADPH--hemoprotein reductase] + H2O + H(+) [RHEA:50076]
  dodecanoate + reduced [NADPH--hemoprotein reductase] + O2 = 11-hydroxydodecanoate + oxidized [NADPH--hemoprotein reductase] + H2O + H(+) [RHEA:39751]
  (4Z,7Z,10Z,13Z,16Z,19Z)-docosahexaenoate + reduced [NADPH--hemoprotein reductase] + O2 = 21-hydroxy-(4Z,7Z,10Z,13Z,16Z,19Z)-docosahexaenoate + oxidized [NADPH--hemoprotein reductase] + H2O + H(+) [RHEA:50088]
  tetradecanoate + reduced [NADPH--hemoprotein reductase] + O2 = 13-hydroxytetradecanoate + oxidized [NADPH--hemoprotein reductase] + H2O + H(+) [RHEA:50096]
